Lipoprotein biosynthesis (N-acyl transfer) in Candidatus Macondimonas diazotrophica

Class: Protein modification. Proteins placed by automatic annotation (unreviewed entries).

Member: apolipoprotein N-acyltransferase (EC 2.3.1.269). Genes: lnt (E4680_06775, A0A4Z0FAA3)
  N-terminal S-1,2-diacyl-sn-glyceryl-L-cysteinyl-[lipoprotein] + a glycerophospholipid = N-acyl-S-1,2-diacyl-sn-glyceryl-L-cysteinyl-[lipoprotein] + a 2-acyl-sn-glycero-3-phospholipid + H(+) [RHEA:48228]
